D-gluconate degradation in Polysphondylium violaceum

Class: Carbohydrate acid metabolism. Proteins placed by automatic annotation (unreviewed entries).

Member: gluconokinase (EC 2.7.1.12). Genes: CYY_006677 (A0A8J4V5M3)
  D-gluconate + ATP = 6-phospho-D-gluconate + ADP + H(+) [RHEA:19433]
